Tricarboxylic acid cycle in Amycolatopsis xylanica

Class: Carbohydrate metabolism. Proteins placed by automatic annotation (unreviewed entries).

Sub-pathway: isocitrate from oxaloacetate
Step 1 of 2: citrate synthase (unknown stereospecificity) (EC 2.3.3.16); citrate (Si)-synthase (EC 2.3.3.1). Genes: SAMN05421504_10252 (A0A1H2YA83)
  oxaloacetate + acetyl-CoA + H2O = citrate + CoA + H(+) [RHEA:16845]
Step 2 of 2: aconitate hydratase (EC 4.2.1.3). Genes: SAMN05421504_101661 (A0A1H2TRY6)
  citrate = D-threo-isocitrate [RHEA:10336]

Sub-pathway: succinyl-CoA from 2-oxoglutarate (dehydrogenase route)
Step 1 of 1: dihydrolipoyllysine-residue succinyltransferase (EC 2.3.1.61); oxoglutarate dehydrogenase (succinyl-transferring) (EC 1.2.4.2). Genes: SAMN05421504_103648 (A0A1H3E3L1)
  N(6)-[(R)-dihydrolipoyl]-L-lysyl-[protein] + succinyl-CoA = N(6)-[(R)-S(8)-succinyldihydrolipoyl]-L-lysyl-[protein] + CoA [RHEA:15213]
  N(6)-[(R)-lipoyl]-L-lysyl-[protein] + 2-oxoglutarate + H(+) = N(6)-[(R)-S(8)-succinyldihydrolipoyl]-L-lysyl-[protein] + CO2 [RHEA:12188]

Sub-pathway: succinate from succinyl-CoA (ligase route)
Step 1 of 1: succinate--CoA ligase (ADP-forming) (EC 6.2.1.5); succinate--CoA ligase (GDP-forming) (EC 6.2.1.4). Genes: sucC (SAMN05421504_101474, A0A1H2T6I3), sucD (SAMN05421504_101473, A0A1H2T741), sucD (SAMN05421504_106328, A0A1H3LSX0), sucC (SAMN05421504_106327, A0A1H3LT79)
  succinate + ATP + CoA = succinyl-CoA + ADP + phosphate [RHEA:17661]
  GTP + succinate + CoA = succinyl-CoA + GDP + phosphate [RHEA:22120]

Sub-pathway: fumarate from succinate (eukaryal route)
Step 1 of 1: succinate dehydrogenase (EC 1.3.5.1). Genes: SAMN05421504_106393 (A0A1H3LYH5)
  a quinone + succinate = fumarate + a quinol [RHEA:40523]

Sub-pathway: (S)-malate from fumarate
Step 1 of 1: fumarate hydratase (EC 4.2.1.2). Genes: fumC (SAMN05421504_103783, A0A1H3EFW7)
  (S)-malate = fumarate + H2O [RHEA:12460]

Not placed at a step:
Other members. Genes: SAMN05421504_10284 (A0A1H2YCJ1)
